# Phenylalanine metabolism - Thauera aminoaromatica
KEGG pathway tmz00360
Organism: Thauera aminoaromatica (Prokaryotes > Bacteria > Betaproteobacteria > Thauera)
Genes are placed on KEGG's reference pathway by orthology. The organism may not use every step.
Class: Metabolism > Amino acid metabolism

Phenylacetate degradation, phenylaxetate => acetyl-CoA/succinyl-CoA (module M00878, partly present):
1. Phenylacetic acid => Phenylacetyl-CoA. ATP + Phenylacetic acid + CoA <=> AMP + Diphosphate + Phenylacetyl-CoA (R02539, EC 6.2.1.30). Catalysed by phenylacetate-CoA ligase: Tmz1t_1509, Tmz1t_2967.
2. Phenylacetyl-CoA => 2-(1,2-Epoxy-1,2-dihydrophenyl)acetyl-CoA. Phenylacetyl-CoA + Oxygen + NADPH + H+ <=> 2-(1,2-Epoxy-1,2-dihydrophenyl)acetyl-CoA + H2O + NADP+ (R09838, EC 1.14.13.149). Catalysed by ring-1,2-phenylacetyl-CoA epoxidase subunit PaaA: Tmz1t_1506; ring-1,2-phenylacetyl-CoA epoxidase subunit PaaB: Tmz1t_1505; ring-1,2-phenylacetyl-CoA epoxidase subunit PaaC: Tmz1t_1504; ring-1,2-phenylacetyl-CoA epoxidase subunit PaaD: Tmz1t_1503; ring-1,2-phenylacetyl-CoA epoxidase subunit PaaE: Tmz1t_1502.
3. 2-(1,2-Epoxy-1,2-dihydrophenyl)acetyl-CoA <=> 2-Oxepin-2(3H)-ylideneacetyl-CoA (R09837, EC 5.3.3.18). Catalysed by 2-(1,2-epoxy-1,2-dihydrophenyl)acetyl-CoA isomerase: Tmz1t_0407, Tmz1t_1512.
4. 2-Oxepin-2(3H)-ylideneacetyl-CoA => 3-Oxo-5,6-dehydrosuberyl-CoA semialdehyde. Reaction R09836. No gene is listed for this step.
5. 3-Oxo-5,6-dehydrosuberyl-CoA semialdehyde => 3-Oxo-5,6-dehydrosuberyl-CoA. Reaction R09820. No gene is listed for this step.
6. 3-Oxo-5,6-dehydrosuberyl-CoA => 5-Carboxy-2-pentenoyl-CoA. 3-Oxo-5,6-dehydrosuberyl-CoA + CoA <=> 5-Carboxy-2-pentenoyl-CoA + Acetyl-CoA (R09839, EC 2.3.1.223). Catalysed by 2-(1,2-epoxy-1,2-dihydrophenyl)acetyl-CoA isomerase: Tmz1t_0407, Tmz1t_1512.
7. 5-Carboxy-2-pentenoyl-CoA => (3S)-3-Hydroxyadipyl-CoA. 5-Carboxy-2-pentenoyl-CoA + H2O <=> (3S)-3-Hydroxyadipyl-CoA (R06942, EC 4.2.1.17). Catalysed by enoyl-CoA hydratase: Tmz1t_0876.
8. (3S)-3-Hydroxyadipyl-CoA => 3-Oxoadipyl-CoA. (3S)-3-Hydroxyadipyl-CoA + NAD+ <=> 3-Oxoadipyl-CoA + NADH + H+ (R06941, EC 1.1.1.157). Catalysed by 3-hydroxybutyryl-CoA dehydrogenase: Tmz1t_1511, Tmz1t_3082.
9. 3-Oxoadipyl-CoA => Succinyl-CoA. Reaction R00829. No gene is listed for this step.

Further reactions:
  trans-3-Hydroxycinnamate => trans-2,3-Dihydroxycinnamate. trans-3-Hydroxycinnamate + Oxygen + NADH + H+ <=> trans-2,3-Dihydroxycinnamate + H2O + NAD+ (R06787, EC 1.14.13.127). Catalysed by 3-(3-hydroxy-phenyl)propionate hydroxylase: Tmz1t_0850.
  3-(3-Hydroxyphenyl)propanoic acid => 3-(2,3-Dihydroxyphenyl)propanoate. 3-(3-Hydroxyphenyl)propanoic acid + Oxygen + NADH + H+ <=> 3-(2,3-Dihydroxyphenyl)propanoate + H2O + NAD+ (R06786, EC 1.14.13.127). Catalysed by 3-(3-hydroxy-phenyl)propionate hydroxylase: Tmz1t_0850.
  Phenylacetyl-CoA => Phenylglyoxylyl-CoA. Phenylacetyl-CoA + H2O + 2 Quinone <=> Phenylglyoxylyl-CoA + 2 Hydroquinone (R07222, EC 1.17.5.1). Catalysed by phenylacetyl-CoA:acceptor oxidoreductase accessory protein: Tmz1t_0200; phenylacetyl-CoA:acceptor oxidoreductase: Tmz1t_0199, Tmz1t_2959; phenylacetyl-CoA:acceptor oxidoreductase 27-kDa subunit: Tmz1t_0198, Tmz1t_2960; phenylacetyl-CoA:acceptor oxidoreductase 26-kDa subunit: Tmz1t_0197, Tmz1t_2961.
  Phenylglyoxylyl-CoA => alpha-Oxo-benzeneacetic acid. Phenylglyoxylyl-CoA + H2O <=> alpha-Oxo-benzeneacetic acid + CoA (R07294, EC 3.1.2.25). Catalysed by phenylacetyl-CoA:acceptor oxidoreductase accessory protein: Tmz1t_0200; phenylacetyl-CoA:acceptor oxidoreductase: Tmz1t_0199, Tmz1t_2959; phenylacetyl-CoA:acceptor oxidoreductase 27-kDa subunit: Tmz1t_0198, Tmz1t_2960; phenylacetyl-CoA:acceptor oxidoreductase 26-kDa subunit: Tmz1t_0197, Tmz1t_2961.
  alpha-Oxo-benzeneacetic acid => Benzoyl-CoA. alpha-Oxo-benzeneacetic acid + CoA + NAD+ <=> Benzoyl-CoA + CO2 + NADH + H+ (R02450, EC 1.2.1.58). Catalysed by phenylglyoxylate dehydrogenase alpha subunit: Tmz1t_2964; phenylglyoxylate dehydrogenase beta subunit: Tmz1t_2966; phenylglyoxylate dehydrogenase gamma subunit: Tmz1t_2962; phenylglyoxylate dehydrogenase delta subunit: Tmz1t_2963; phenylglyoxylate dehydrogenase epsilon subunit: Tmz1t_2965.
  Phenylacetyl-CoA => Phenylacetic acid. Phenylacetyl-CoA + H2O <=> Phenylacetic acid + CoA (R09840, EC 3.1.2.-). Catalysed by acyl-CoA thioesterase: Tmz1t_1510.
  Phenylpyruvate <=> L-Phenylalanine. L-Phenylalanine + 2-Oxoglutarate <=> Phenylpyruvate + L-Glutamate (R00694, EC 2.6.1.57, 2.6.1.9). Catalysed by histidinol-phosphate aminotransferase: Tmz1t_0905, Tmz1t_3038; aromatic-amino-acid transaminase: Tmz1t_2439.
  D-Phenylalanine => Phenylpyruvate. D-Phenylalanine + H2O + Quinone <=> Phenylpyruvate + Ammonia + Hydroquinone (R01374, EC 1.4.5.1). Catalysed by D-amino-acid dehydrogenase: Tmz1t_1408, Tmz1t_3994.
  Phenylacetaldehyde <=> Phenylacetic acid. Phenylacetaldehyde + NAD+ + H2O <=> Phenylacetic acid + NADH + H+ (R02536, EC 1.2.1.39). Catalysed by phenylacetaldehyde dehydrogenase: Tmz1t_0766.
  L-Phenylalanine => 2-Phenylacetamide. L-Phenylalanine + Oxygen <=> 2-Phenylacetamide + CO2 (R00698, EC 1.11.1.21). Catalysed by catalase-peroxidase: Tmz1t_0063.
